Riboflavin metabolism - Breznakiella homolactica
KEGG pathway bhc00740
Organism: Breznakiella homolactica (Prokaryotes > Bacteria > Spirochaetota > Breznakiella)
The steps and any description are KEGG's general ones. This genome's genes are matched to them by orthology.
Class: Metabolism > Metabolism of cofactors and vitamins

Reactions
- Riboflavin => FMN. ATP + Riboflavin <=> ADP + FMN (R00549, EC 2.7.1.26). Catalysed by riboflavin kinase / FMN adenylyltransferase: JFL75_14770.
- FMN => FAD. ATP + FMN <=> Diphosphate + FAD (R00161, EC 2.7.7.2). Catalysed by riboflavin kinase / FMN adenylyltransferase: JFL75_14770.
- 2,5-Diamino-6-(5-phospho-D-ribosylamino)pyrimidin-4(3H)-one => 2,5-Diamino-6-(5-phospho-D-ribitylamino)pyrimidin-4(3H)-one. 2,5-Diamino-6-(5-phospho-D-ribosylamino)pyrimidin-4(3H)-one + NADH + H+ <=> 2,5-Diamino-6-(5-phospho-D-ribitylamino)pyrimidin-4(3H)-one + NAD+ (R09375, EC 1.1.1.302). Catalysed by 2,5-diamino-6-(ribosylamino)-4(3H)-pyrimidinone 5'-phosphate reductase: JFL75_05425.
- 2,5-Diamino-6-(5-phospho-D-ribosylamino)pyrimidin-4(3H)-one => 2,5-Diamino-6-(5-phospho-D-ribitylamino)pyrimidin-4(3H)-one. 2,5-Diamino-6-(5-phospho-D-ribosylamino)pyrimidin-4(3H)-one + NADPH + H+ <=> 2,5-Diamino-6-(5-phospho-D-ribitylamino)pyrimidin-4(3H)-one + NADP+ (R09376, EC 1.1.1.302). Catalysed by 2,5-diamino-6-(ribosylamino)-4(3H)-pyrimidinone 5'-phosphate reductase: JFL75_05425.
- Dimethylallyl phosphate + Reduced FMN => Prenylated FMNH2. Dimethylallyl phosphate + Reduced FMN <=> Prenylated FMNH2 + Orthophosphate (R11225, EC 2.5.1.129). Catalysed by flavin prenyltransferase: JFL75_05780.
- Dimethylallyl diphosphate => Dimethylallyl phosphate. Dimethylallyl diphosphate + H2O <=> Dimethylallyl phosphate + Orthophosphate (R12896, EC 3.6.1.-). Catalysed by ADP-ribose diphosphatase: JFL75_04560, JFL75_07100.
